One subsystem of AGORA2 Pseudomonas fluorescens F113, a genome-scale metabolic model of Pseudomonas fluorescens F113, version 2.01: 15 reactions and 38 genes.
Reactions are grouped by the subsystem they have in other AGORA2 strains.

- Aminoacetaldehyde + H2O + NAD+ ⇌ Glycine + 2 H+ + NADH in the cytoplasm. aldehyde dehydrogenase (aminoacetaldehyde, nad[c]) (EC 1.2.1.3), encoded by PSF113_RS59600 or PSF113_RS56795 or PSF113_RS43415 or PSF113_RS42985 or PSF113_RS47870 or PSF113_RS44260 or PSF113_RS43565 or PSF113_RS45460 or PSF113_RS56680 or PSF113_RS42955 or PSF113_RS43200 or PSF113_RS44355 or PSF113_RS58650 or PSF113_RS54125 or PSF113_RS41140.
- Acetyl-CoA + Carboxybiotin-carboxyl-carrier protein → Holocarboxylase (biotin covalent bound to Lys residue of apoC) + Malonyl-CoA in the cytoplasm. Acetyl-CoA:carbon-dioxide ligase (ADP-forming) (EC 6.4.1.2), encoded by PSF113_RS36150 and PSF113_RS40010.
- Acetate + ATP ⇌ Acetyl phosphate + ADP in the cytoplasm. acetate kinase (EC 2.7.2.1), no gene assigned.
- Acetyl-CoA + phosphate ⇌ Acetyl phosphate + CoA in the cytoplasm. phosphotransacetylase (EC 2.3.1.8), encoded by PSF113_RS55250.
- CO2 + NADH + Succinyl-CoA → 2-Oxoglutarate + CoA + NAD+ in the cytoplasm. 2-Oxogluterate synthase (EC 1.2.4.2, 1.8.1.4, 2.3.1.61), encoded by PSF113_RS51945 or PSF113_RS51935 or PSF113_RS60220 or PSF113_RS51940.
- D-Glyceraldehyde + H+ + NADH ⇌ Glycerol + NAD+ in the cytoplasm. alcohol dehydrogenase (glycerol) (EC 1.1.1.1), encoded by PSF113_RS51340 or PSF113_RS40635 or PSF113_RS37270 or PSF113_RS45455 or PSF113_RS46130 or PSF113_RS57530 or PSF113_RS50410.
- H2O + (S)-lactaldehyde + NAD+ → 2 H+ + L-lactate + NADH in the cytoplasm. Lactaldehyde Dehydrogenase (EC 1.2.1.22), encoded by PSF113_RS33290 or PSF113_RS44615.
- L-malate + NADP+ → CO2 + NADPH + Pyruvate in the cytoplasm. Malic Enzyme (NADP) (EC 1.1.1.40), encoded by PSF113_RS32425.
- D-lactate + NAD+ ⇌ H+ + NADH + Pyruvate in the cytoplasm. D-Lactate Dehydrogenase (EC 1.1.1.28), encoded by PSF113_RS52905.
- H+ + O2 + phosphate + Pyruvate → Acetyl phosphate + CO2 + Hydrogen peroxide in the cytoplasm. pyruvate oxidase (EC 1.2.3.3), encoded by PSF113_RS49200.
- H+ + Oxaloacetate + phosphate ⇌ CO2 + H2O + Phosphoenolpyruvate in the cytoplasm. phosphoenolpyruvate carboxylase, reversible (EC 4.1.1.31), encoded by PSF113_RS35905.
- 2 Ferricytochrome c + D-lactate → 2 Ferrocytochrome C + 2 H+ + Pyruvate in the cytoplasm. D-Lactate dehydrogenase irreversible (EC 1.1.2.4, 1.1.2.5), encoded by PSF113_RS52905.
- H2O + (R)-S-lactoylglutathionate(1-) → Reduced glutathione + H+ + D-lactate in the cytoplasm. Hydroxyacylglutathione Hydrolase (EC 3.1.2.6), encoded by PSF113_RS48805.
- Reduced glutathione + methylglyoxal → (R)-S-lactoylglutathionate(1-) in the cytoplasm. Lactoylglutathione Lyase (EC 4.4.1.5), encoded by PSF113_RS42120 or PSF113_RS45975.
- D-lactate + Ubiquinone-8 → Pyruvate + Ubiquinol-8 in the cytoplasm. D-lactate dehydrogenase (EC 1.1.2.4), encoded by PSF113_RS52905.

Genes: PSF113_RS59600, PSF113_RS56795, PSF113_RS43415, PSF113_RS42985, PSF113_RS47870, PSF113_RS44260, PSF113_RS43565, PSF113_RS45460, PSF113_RS56680, PSF113_RS42955, PSF113_RS43200, PSF113_RS44355, PSF113_RS58650, PSF113_RS54125, PSF113_RS41140, PSF113_RS36150, PSF113_RS40010, PSF113_RS51945, PSF113_RS51935, PSF113_RS60220, PSF113_RS51940, PSF113_RS51340, PSF113_RS40635, PSF113_RS37270, PSF113_RS45455, PSF113_RS46130, PSF113_RS57530, PSF113_RS50410, PSF113_RS52905, PSF113_RS48805, PSF113_RS33290, PSF113_RS44615, PSF113_RS42120, PSF113_RS45975, PSF113_RS32425, PSF113_RS35905, PSF113_RS55250, PSF113_RS49200

Subsystem: Pyruvate metabolism